# Chromatin organisation > nucleosome remodeling > other chromatin remodeling activities > Rad54-like group > chromatin remodeling factor (RAD54)

Organism: Panicum hallii
Source: MapMan bin assignment (PLAZA 5.0)

Genes assigned to this bin (1):
- Pahal.1G408300

Identifier: 12.4.8.1.1
Parent bin: Chromatin organisation > nucleosome remodeling > other chromatin remodeling activities > Rad54-like group
